Reactions with no subsystem in Pseudoalteromonas sp. (strain SM9913) (part 3 of 6)
Subsystem of Path2Models BMID000000141765, a genome-scale metabolic model of Pseudoalteromonas sp. (strain SM9913). It holds 809 reactions and 514 genes.

- H(+) + a trans-Δ3-cis-Δ5-dodecenoyl-[acp] + NADPH <=> a cis-Δ5-dodecenoyl-[acp] + NADP(+) in the intracellular. MNXR24132_i (EC 1.3.1.10), no gene assigned.
- H(+) + a 3-oxo-cis-vaccenoyl-[acp] + NADPH <=> a (R)-3-hydroxy-cis-vaccenoyl-[acp] + NADP(+) in the intracellular. MNXR23892_i (EC 1.1.1.100), encoded by MetaCyc_GH93_1757_MONOMER.
- a (R)-3-hydroxy-cis-vaccenoyl-[acp] <=> a cis-vaccen-2-enoyl-[acp] + H2O in the intracellular. MNXR23893_i (EC 4.2.1.59), no gene assigned.
- H(+) + a cis-vaccen-2-enoyl-[acp] + NADPH <=> a cis-vaccenoyl-[acp] + NADP(+) in the intracellular. MNXR23894_i, no gene assigned.
- H(+) + cis-vaccenate + holo-[acyl-carrier protein] <=> a cis-vaccenoyl-[acp] + H2O in the intracellular. MNXR37890_i (EC 3.1.2.14), no gene assigned.
- H(+) + a cis,cis-delta13,25-3-oxo-C44:2-[acp] + NADPH <=> a cis,cis-delta13,25-3-hydroxyC44:2-[acp] + NADP(+) in the intracellular. MNXR64031_i (EC 1.1.1.100), encoded by MetaCyc_GH93_1757_MONOMER or MetaCyc_GH93_456_MONOMER or MetaCyc_GH93_1276_MONOMER or MetaCyc_GH93_1528_MONOMER.
- H(+) + a cis-delta19-3-oxo-C38:1-[acp] + NADPH <=> a cis-delta19-3-hydroxyC38:1-[acp] + NADP(+) in the intracellular. MNXR64012_i (EC 1.1.1.100), encoded by MetaCyc_GH93_1757_MONOMER.
- H(+) + a cis-delta21-3-oxo-C40:1-[acp] + NADPH <=> a cis-delta21-3-hydroxyC40:1-[acp] + NADP(+) in the intracellular. MNXR64043_i (EC 1.1.1.100), encoded by MetaCyc_GH93_1757_MONOMER.
- H(+) + NADPH + a 3-oxo-palmitoyl-[acp] <=> an (R)-3-hydroxypalmitoyl-[acp] + NADP(+) in the intracellular. MNXR23882_i (EC 1.1.1.100), encoded by MetaCyc_GH93_1757_MONOMER.
- H2O + a trans hexadecenoyl-[acp] <=> an (R)-3-hydroxypalmitoyl-[acp] in the intracellular. MNXR20008_i (EC 4.2.1.59), no gene assigned.
- H(+) + a cis-delta11-3-oxo-C30:1-[acp] + NADPH <=> a cis-delta11-3-hydroxyC30:1-[acp] + NADP(+) in the intracellular. MNXR64021_i (EC 1.1.1.100), encoded by MetaCyc_GH93_1757_MONOMER.
- H(+) + a cis-delta9-3-oxo-C28:1-[acp] + NADPH <=> a cis-delta9-3-hydroxyC28:1-[acp] + NADP(+) in the intracellular. MNXR64035_i (EC 1.1.1.100), encoded by MetaCyc_GH93_1757_MONOMER.
- H(+) + 2 nitrate + NADP(+) <=> 2 nitric oxide + 2 dioxygen + NADPH in the intracellular. nitric oxide, NADPH2:oxygen oxidoreductase (EC 1.14.12.17), encoded by MetaCyc_GH93_3019_MONOMER.
- H(+) + 2-iminoacetate + hydrogen peroxide <=> glycine + dioxygen in the intracellular. MNXR22261_i (EC 1.4.3.19), no gene assigned.
- H(+) + glycine + succinyl-CoA <=> CoA + CO(2) + 5-aminolevulinate in the intracellular. MNXR61836_i (EC 2.3.1.37), encoded by MetaCyc_GH93_787_MONOMER.
- 2 H(+) + urea-1-carboxylate + ADP + phosphate <=> urea + CO(2) + H2O + ATP in the intracellular. MNXR11510_i (EC 6.3.4.6), no gene assigned.
- 2-Hydroxymuconate semialdehyde + CO(2) <=> H(+) + H(+) + 2-hydroxy-5-carboxymuconate-6-semialdehyde in the intracellular. MNXR62231_i, no gene assigned.
- H(+) + 3-methyl-2-oxobutanoate <=> CO(2) + isobutyraldehyde in the intracellular. MNXR22886_i (EC 4.1.1.72), encoded by MetaCyc_GH93_3717_MONOMER.
- H(+) + 3-methyl-2-oxobutanoate + an [apo BCAA dehydrogenase E2 protein] N6-lipoyl-L-lysine <=> an [apo BCAA dehydrogenase E2 protein] N6-S-[2-methylpropanoyl]dihydrolipoyl-L-lysine + CO(2) in the intracellular. MNXR61463_i (EC 1.2.4.4), encoded by MetaCyc_GH93_1624_MONOMER or MetaCyc_GH93_1625_MONOMER.
- isobutyryl-CoA + an [apo BCAA dehydrogenase E2 protein] N6-dihydrolipoyl-L-lysine <=> an [apo BCAA dehydrogenase E2 protein] N6-S-[2-methylpropanoyl]dihydrolipoyl-L-lysine + CoA in the intracellular. MNXR19382_i (EC 2.3.1.168), encoded by MetaCyc_GH93_1623_MONOMER.
- H(+) + a palmitoyl-[acp] + malonyl-CoA <=> a 3-oxo-stearoyl-[acp] + CoA + CO(2) in the intracellular. MNXR63788_i (EC 2.3.1.41), encoded by MetaCyc_GH93_1439_MONOMER or MetaCyc_GH93_2175_MONOMER.
- a palmitoyl-[acp] + a malonyl-[acp] <=> a 3-oxo-stearoyl-[acp] + CO(2) + holo-[acyl-carrier protein] in the intracellular. RXN3O-1803, encoded by MetaCyc_GH93_1439_MONOMER.
- a cis-delta17-C36:1-[acp] + a malonyl-[acp] <=> a cis-delta19-3-oxo-C38:1-[acp] + CO(2) + holo-[acyl-carrier protein] in the intracellular. MNXR64009_i (EC 2.3.1.41), encoded by MetaCyc_GH93_2175_MONOMER.
- a cis-delta11-3-oxo-C30:1-[acp] + CO(2) + holo-[acyl-carrier protein] <=> a cis-delta9-C28:1-[acp] + a malonyl-[acp] in the intracellular. MNXR64020_i (EC 2.3.1.41), encoded by MetaCyc_GH93_2175_MONOMER.
- a cis-delta5-C24:1-[acp] + a malonyl-[acp] <=> a cis-delta7-3-oxo-C26:1-[acp] + CO(2) + holo-[acyl-carrier protein] in the intracellular. MNXR64045_i (EC 2.3.1.41), encoded by MetaCyc_GH93_2175_MONOMER.
- CO(2) + a 3-oxo-palmitoyl-[acp] + holo-[acyl-carrier protein] <=> a myristoyl-[acp] + a malonyl-[acp] in the intracellular. MNXR37885_i (EC 2.3.1.41), encoded by MetaCyc_GH93_2175_MONOMER.
- H(+) + a myristoyl-[acp] + malonyl-CoA <=> CoA + CO(2) + a 3-oxo-palmitoyl-[acp] in the intracellular. MNXR63797_i (EC 2.3.1.41), encoded by MetaCyc_GH93_1439_MONOMER or MetaCyc_GH93_1453_MONOMER or MetaCyc_GH93_2175_MONOMER.
- H(+) + 4-methyl-2-oxopentanoate + an [apo BCAA dehydrogenase E2 protein] N6-lipoyl-L-lysine <=> a [apo BCAA dehydrogenase E2 protein] N6-S-[3-methylbutanoyl]dihydrolipoyl-L-lysine + CO(2) in the intracellular. MNXR61998_i (EC 1.2.4.4), encoded by MetaCyc_GH93_1624_MONOMER or MetaCyc_GH93_1625_MONOMER.
- a [apo BCAA dehydrogenase E2 protein] N6-S-[3-methylbutanoyl]dihydrolipoyl-L-lysine + CoA <=> an [apo BCAA dehydrogenase E2 protein] N6-dihydrolipoyl-L-lysine + isovaleryl-CoA in the intracellular. MNXR61993_i (EC 2.3.1.168), encoded by MetaCyc_GH93_1623_MONOMER.
- H(+) + NADH(2-) + an [apo BCAA dehydrogenase E2 protein] N6-lipoyl-L-lysine <=> an [apo BCAA dehydrogenase E2 protein] N6-dihydrolipoyl-L-lysine + NAD(+) in the intracellular. MNXR22918_i (EC 1.8.1.4), no gene assigned.
- H(+) + NADH(2-) + 2-methylacetoacetyl-CoA(4-) <=> 2-methyl-3-hydroxybutyryl-CoA + NAD(+) in the intracellular. MNXR61443_i (EC 1.1.1.178), encoded by MetaCyc_GH93_1528_MONOMER.
- H2O + 2-methylbut-2-enoyl-CoA <=> 2-methyl-3-hydroxybutyryl-CoA in the intracellular. MNXR64201_i (EC 4.2.1.17), encoded by MetaCyc_GH93_542_MONOMER or MetaCyc_GH93_1518_MONOMER or MetaCyc_GH93_1525_MONOMER or MetaCyc_GH93_1526_MONOMER or MetaCyc_GH93_2381_MONOMER.
- H(+) + NADH(2-) + 3,24-dioxocholest-4-en-26-oyl-CoA <=> NAD(+) + 24-hydroxy-3-oxocholest-4-en-26-oyl-CoA in the intracellular. MNXR22320_i (EC 1.1.1.35), encoded by MetaCyc_GH93_12_MONOMER or MetaCyc_GH93_1052_MONOMER.
- H(+) + NADH(2-) + 3-[(3aS,4S,5R,7aS)-5-hydroxy-7a-methyl-1-oxo-octahydro-1H-inden-4-yl]-3-oxopropanoyl-CoA <=> NAD(+) + 3-[(3aS,4S,5R,7aS)-5-hydroxy-7a-methyl-1-oxo-octahydro-1H-inden-4-yl]-3-hydroxypropanoyl-CoA in the intracellular. MNXR22345_i (EC 1.1.1.35), encoded by MetaCyc_GH93_12_MONOMER or MetaCyc_GH93_1052_MONOMER.
- H2O + (2E)-3-[(3aS,4S,5R,7aS)-5-hydroxy-7a-methyl-1-oxo-octahydro-1H-inden-4-yl]prop-2-enoyl-CoA <=> 3-[(3aS,4S,5R,7aS)-5-hydroxy-7a-methyl-1-oxo-octahydro-1H-inden-4-yl]-3-hydroxypropanoyl-CoA in the intracellular. MNXR22344_i (EC 4.2.1.-), no gene assigned.
- H(+) + NADH(2-) + 3-oxodecanoyl-CoA <=> (S)-3-hydroxydecanoyl-CoA + NAD(+) in the intracellular. MNXR62610_i (EC 1.1.1.35), no gene assigned.
- H(+) + NADH(2-) + 3-oxohexanoyl-CoA <=> (S)-3-hydroxyhexanoyl-CoA + NAD(+) in the intracellular. MNXR62629_i (EC 1.1.1.35), no gene assigned.
- H(+) + NADH(2-) + 4-hydroxybenzoyl-acetyl-CoA <=> 3-(4-hydroxyphenyl)-3-hydroxy-propionyl-CoA + NAD(+) in the intracellular. MNXR21331_i (EC 1.1.1.35), encoded by MetaCyc_GH93_12_MONOMER or MetaCyc_GH93_1052_MONOMER.
- H2O + 4-coumaroyl-CoA <=> 3-(4-hydroxyphenyl)-3-hydroxy-propionyl-CoA in the intracellular. MNXR21330_i (EC 4.2.1.17), encoded by MetaCyc_GH93_542_MONOMER or MetaCyc_GH93_1518_MONOMER or MetaCyc_GH93_1525_MONOMER or MetaCyc_GH93_1526_MONOMER or MetaCyc_GH93_2381_MONOMER.
- H(+) + NADH(2-) + acetoacetyl-CoA <=> (S)-3-hydroxybutanoyl-CoA(4-) + NAD(+) in the intracellular. MNXR62429_i (EC 1.1.1.35), no gene assigned.
- H(+) + NADH(2-) + 3,22-dioxochol-4-en-24-oyl-CoA <=> NAD(+) + 22-hydroxy-3-oxochol-4-en-24-oyl-CoA in the intracellular. MNXR22324_i (EC 1.1.1.35), encoded by MetaCyc_GH93_12_MONOMER or MetaCyc_GH93_1052_MONOMER.
- H2O + 2 NAD(+) + UDP-N-acetyl-alpha-D-mannosamine <=> 3 H(+) + 2 NADH(2-) + UDP-N-acetyl-beta-D-mannosaminouronate in the intracellular. MNXR64215_i (EC 1.1.1.-), encoded by MetaCyc_GH93_1292_MONOMER.
- H(+) + UDP + beta-D-ManNAcA-(1->4)-alpha-D-GlcNAc-1-diphospho-ditrans,octacis-undecaprenol <=> N-acetyl-D-glucosaminyldiphospho-ditrans,octacis-undecaprenol + UDP-N-acetyl-beta-D-mannosaminouronate in the intracellular. MNXR56888_i (EC 2.4.1.180), encoded by MetaCyc_GH93_1303_MONOMER.
- UDP-N-acetyl-alpha-D-glucosamine(2-) + ditrans,octacis-undecaprenyl phosphate <=> N-acetyl-D-glucosaminyldiphospho-ditrans,octacis-undecaprenol + UMP(2-) in the intracellular. UDP-N-acetyl-D-glucosamine:undecaprenyl-phosphate N-acetyl-D-glucosamine phosphotransferase (EC 2.7.8.33), encoded by MetaCyc_GH93_469_MONOMER.
- UMP(2-) + H2O <=> uridine + phosphate in the intracellular. RXN-14025, no gene assigned.
- H2O + uridine <=> uracil + aldehydo-D-ribose in the intracellular. MNXR6175_i (EC 3.2.2.3), no gene assigned.
- H2O + cytidine <=> aldehydo-D-ribose + cytosine in the intracellular. MNXR5507_i (EC 3.2.2.-), no gene assigned.
- H(+) + ribose-1-arsenate + dihydrolipoate <=> lipoate + aldehydo-D-ribose + arsenite(1-) in the intracellular. MNXR22786_i, encoded by MetaCyc_GH93_1913_MONOMER.
- H2O + guanosine <=> aldehydo-D-ribose + guanine in the intracellular. MNXR24172_i (EC 3.2.2.1), no gene assigned.
- beta-D-ribose <=> aldehydo-D-ribose in the intracellular. MNXR24255_i, no gene assigned.
- H2O + adenosine <=> adenine + aldehydo-D-ribose in the intracellular. MNXR20082_i (EC 3.2.2.7), no gene assigned.
- 2 H(+) + an epoxyqueuosine34 in tRNA + adenine + L-methionine zwitterion <=> a 7-aminomethyl-7-deazaguanosine34 in tRNA + S-adenosyl-L-methionine in the intracellular. MNXR24120_i (EC 2.4.99.17), encoded by MetaCyc_GH93_2809_MONOMER.
- 7-ammoniomethyl-7-deazaguanine + a guanine34 in tRNA <=> a 7-aminomethyl-7-deazaguanosine34 in tRNA + guanine in the intracellular. MNXR63854_i (EC 2.4.2.29), encoded by MetaCyc_GH93_2808_MONOMER.
- H(+) + queuine + a guanine34 in tRNA <=> guanine + queuosine at position 34 of a tRNA in the intracellular. MNXR62085_i (EC 2.4.2.29), encoded by MetaCyc_GH93_2808_MONOMER.
- an epoxyqueuosine34 in tRNA <=> queuosine at position 34 of a tRNA in the intracellular. MNXR49556_i, encoded by MetaCyc_GH93_535_MONOMER.
- H(+) + DNA-6-Methyl-Amino-Purines + S-adenosyl-L-homocysteine <=> DNA-Adenines + S-adenosyl-L-methionine in the intracellular. R02961 (EC 2.1.1.72), encoded by MetaCyc_GH93_1997_MONOMER.
- H(+) + S-adenosyl-L-homocysteine + a protein L-β-isoaspartate α-methyl ester <=> S-adenosyl-L-methionine + a [protein]-L-β-isoaspartate in the intracellular. MNXR19361_i (EC 2.1.1.77), encoded by MetaCyc_GH93_2403_MONOMER.
- S-adenosyl-L-homocysteine + malonyl-CoA methyl ester <=> S-adenosyl-L-methionine + malonyl-CoA in the intracellular. MNXR62389_i (EC 2.1.1.197), no gene assigned.
- H(+) + an octanoyl-[acp] + malonyl-CoA <=> CoA + CO(2) + a 3-oxo-decanoyl-[acp] in the intracellular. MNXR63794_i (EC 2.3.1.41), encoded by MetaCyc_GH93_1439_MONOMER or MetaCyc_GH93_1453_MONOMER or MetaCyc_GH93_2175_MONOMER.
- CO(2) + a 3-oxo-decanoyl-[acp] + holo-[acyl-carrier protein] <=> an octanoyl-[acp] + a malonyl-[acp] in the intracellular. MNXR37882_i (EC 2.3.1.41), no gene assigned.
- H(+) + NADPH + a trans oct-2-enoyl-[acp] <=> NADP(+) + an octanoyl-[acp] in the intracellular. MNXR23869_i (EC 1.3.1.39), encoded by MetaCyc_GH93_1453_MONOMER.
- H(+) + NADH(2-) + a trans oct-2-enoyl-[acp] <=> an octanoyl-[acp] + NAD(+) in the intracellular. MNXR23950_i (EC 1.3.1.9), no gene assigned.
- H(+) + NADH(2-) + D-mannopyranose <=> D-mannitol + NAD(+) in the intracellular. mannitol:NAD+ 1-oxidoreductase (EC 1.1.1.255), encoded by MetaCyc_GH93_944_MONOMER.
- 2 H(+) + NADH(2-) + sirohydrochlorin <=> H(+) + precorrin-2(7-) + NAD(+) in the intracellular. MNXR61936_i (EC 1.3.1.76), encoded by MetaCyc_GH93_233_MONOMER.
- S-adenosyl-L-homocysteine + precorrin-2(7-) <=> S-adenosyl-L-methionine + precorrin-1(8-) in the intracellular. MNXR6043_i (EC 2.1.1.107), encoded by MetaCyc_GH93_233_MONOMER.
- H(+) + S-adenosyl-L-homocysteine + precorrin-1(8-) <=> S-adenosyl-L-methionine + uroporphyrinogen III(8-) in the intracellular. S-adenosyl-L-methionine:uroporphyrinogen-III C-methyltransferase (EC 2.1.1.107), encoded by MetaCyc_GH93_233_MONOMER.
- H(+) + N2-methylguanine2445 in 23S rRNA + S-adenosyl-L-homocysteine <=> guanine2445 in 23S rRNA + S-adenosyl-L-methionine in the intracellular. MNXR57388_i (EC 2.1.1.173), encoded by MetaCyc_GH93_1658_MONOMER.
- H(+) + S-adenosyl-L-homocysteine + ubiquinol-8 <=> S-adenosyl-L-methionine + 3-demethylubiquinol-8 in the intracellular. MNXR1632_i (EC 2.1.1.64), encoded by MetaCyc_GH93_1486_MONOMER.
- H(+) + S-adenosyl-L-homocysteine + tRNA containing 5-methylaminomethyl-2-thiouridylate <=> S-adenosyl-L-methionine + a tRNA containing 5-aminomethyl-2-thiouridine in the intracellular. S-adenosyl-L-methionine:tRNA 5-methylaminomethyl-2-thiouridine methyltransferase (EC 2.1.1.61), encoded by MetaCyc_GH93_1682_MONOMER.
- H(+) + S-adenosyl-L-homocysteine + a phospholipid cyclopropane fatty acid <=> a phospholipid olefinic fatty acid + S-adenosyl-L-methionine in the intracellular. S-Adenosyl-L-methionine:unsaturated-phospholipid methyltransferase (cyclizing) (EC 2.1.1.79), encoded by MetaCyc_GH93_3711_MONOMER.
- H(+) + N1-methylguanine745 in 23S rRNA + S-adenosyl-L-homocysteine <=> guanine745 in 23S rRNA + S-adenosyl-L-methionine in the intracellular. MNXR57397_i (EC 2.1.1.187), encoded by MetaCyc_GH93_1384_MONOMER.
- H(+) + 5-methylcytosine1407 in 16S rRNA + S-adenosyl-L-homocysteine <=> cytosine1407 in 16S rRNA + S-adenosyl-L-methionine in the intracellular. MNXR57392_i (EC 2.1.1.178), encoded by MetaCyc_GH93_1312_MONOMER.
- H(+) + biotin + 2 5'-deoxyadenosine + 2 L-methionine zwitterion + an unsulfurated sulfur acceptor <=> dethiobiotin(1-) + 2 S-adenosyl-L-methionine + S-sulfanyl-[acceptor] in the intracellular. MNXR49040_i (EC 2.8.1.6), encoded by MetaCyc_GH93_3000_MONOMER or MetaCyc_GH93_1600_MONOMER.
- an L-cysteine desulfurase + S-sulfanyl-[acceptor] <=> an [L-cysteine desulfurase]-S-sulfanyl-L-cysteine + a sulfur acceptor in the intracellular. MNXR49618_i, encoded by MetaCyc_GH93_212_MONOMER or MetaCyc_GH93_434_MONOMER.
- AMP + an L-cysteine desulfurase + a thiocarboxy-adenylated-[ThiS-Protein] <=> an [L-cysteine desulfurase]-S-sulfanyl-L-cysteine + a carboxy-adenylated-[ThiS sulfur-carrier protein] in the intracellular. MNXR22265_i, no gene assigned.
- L-cysteine zwitterion + an L-cysteine desulfurase <=> L-alanine zwitterion + an [L-cysteine desulfurase]-S-sulfanyl-L-cysteine in the intracellular. MNXR24160_i (EC 2.8.1.7), encoded by MetaCyc_GH93_212_MONOMER or MetaCyc_GH93_434_MONOMER.
- H2O + 3-sulfino-L-alanine <=> L-alanine zwitterion + HSO(3)(-) in the intracellular. MNXR24150_i (EC 4.4.1.-), encoded by MetaCyc_GH93_1645_MONOMER.
- L-cysteine zwitterion + a [ThiI sulfur-carrier protein]-L-cysteine <=> a [ThiI sulfur-carrier protein]-S-sulfanylcysteine + L-alanine zwitterion in the intracellular. MNXR49832_i (EC 2.8.1.7), encoded by MetaCyc_GH93_212_MONOMER or MetaCyc_GH93_434_MONOMER.
- a ThiI sulfur-carrier protein + AMP + a thiocarboxy-adenylated-[ThiS-Protein] <=> a [ThiI sulfur-carrier protein]-S-sulfanylcysteine + a carboxy-adenylated-[ThiS sulfur-carrier protein] in the intracellular. MNXR24016_i, no gene assigned.
- diphosphate(3-) + a carboxy-adenylated-[ThiS sulfur-carrier protein] <=> a ThiS sulfur-carrier protein + ATP in the intracellular. MNXR24017_i (EC 2.7.7.73), no gene assigned.
- 2-iminoacetate + 1-deoxy-D-xylulose 5-phosphate(2-) + a thiocarboxy-adenylated-[ThiS-Protein] <=> a ThiS sulfur-carrier protein + 2 H2O + (R,Z)- 2-(2-carboxy-4-methylthiazol-5(2H)-ylidene)ethyl phosphate in the intracellular. MNXR24802_i (EC 2.8.1.10), encoded by MetaCyc_GH93_380_MONOMER.
- 2 H(+) + 2-Methyl-4-amino-5-hydroxymethylpyrimidine diphosphate + (R,Z)- 2-(2-carboxy-4-methylthiazol-5(2H)-ylidene)ethyl phosphate <=> diphosphate(3-) + CO(2) + thiamine(1+) monophosphate(2-) in the intracellular. MNXR62641_i (EC 2.5.1.3), encoded by MetaCyc_GH93_381_MONOMER.
- H(+) + formate <=> CO(2) + H2 in the intracellular. R09094, no gene assigned.
- a 3-oxo-glutaryl-[acp] methyl ester + CoA + CO(2) <=> a malonyl-[acp] + malonyl-CoA methyl ester in the intracellular. MNXR62388_i (EC 2.3.1.180), encoded by MetaCyc_GH93_3553_MONOMER.
- CoA + CO(2) + an acetoacetyl-[acp] <=> acetyl-CoA(4-) + a malonyl-[acp] in the intracellular. MNXR19386_i (EC 2.3.1.180), encoded by MetaCyc_GH93_3553_MONOMER.
- H(+) + holo-[acyl-carrier protein] + malonyl-CoA <=> CoA + a malonyl-[acp] in the intracellular. MNXR62017_i (EC 2.3.1.39), encoded by MetaCyc_GH93_1275_MONOMER or MetaCyc_GH93_1453_MONOMER.
- a cis-Δ3-decenoyl-[acp] + a malonyl-[acp] <=> a 3-oxo-cis-Δ5-dodecenoyl-[acp] + CO(2) + holo-[acyl-carrier protein] in the intracellular. MNXR37931_i, no gene assigned.
- (KDO)2-(palmitoleoyl-myristoyl)-lipid A + holo-[acyl-carrier protein] <=> a myristoyl-[acp] + (KDO)2-(palmitoleoyl)-lipid IVA in the intracellular. MNXR37202_i (EC 2.3.1.-), no gene assigned.
- holo-[acyl-carrier protein] + Kdo2-lipid A(6-) <=> (KDO)2-(lauroyl)-lipid IVA + a myristoyl-[acp] in the intracellular. MNXR37201_i (EC 2.3.1.-), no gene assigned.
- H(+) + NADPH + a trans tetradec-2-enoyl-[acp] <=> NADP(+) + a myristoyl-[acp] in the intracellular. MNXR23880_i (EC 1.3.1.39), encoded by MetaCyc_GH93_1453_MONOMER.
- H(+) + NADH(2-) + a trans tetradec-2-enoyl-[acp] <=> a myristoyl-[acp] + NAD(+) in the intracellular. MNXR23953_i (EC 1.3.1.9), no gene assigned.
- H(+) + NADH(2-) + bicarbonate + propanoyl-CoA <=> CoA + H2O + 2-methyl-3-oxopropanoate + NAD(+) in the intracellular. MNXR61460_i (EC 1.2.1.27), encoded by MetaCyc_GH93_1523_MONOMER.
- H(+) + NADH(2-) + bicarbonate + propanoyl-CoA <=> CoA + H2O + NAD(+) + (S)-methylmalonate semialdehyde in the intracellular. MNXR62331_i (EC 1.2.1.27), no gene assigned.
- (R)-methylmalonate-semialdehyde <=> (S)-methylmalonate semialdehyde in the intracellular. RXN-14056, no gene assigned.
- NADH(2-) + 2 hydroxocobalamin <=> 2 Cob(II)alamin + NAD(+) in the intracellular. MNXR61877_i (EC 1.16.1.3), encoded by MetaCyc_GH93_112_MONOMER.
- phytenal: C20H38O + NAD(+) + H2O <=> phytenate: C20H37O2 + NADH(2-) + 2 H(+) in the intracellular. RXN66-479, encoded by MetaCyc_GH93_3446_MONOMER.
- NADH(2-) + H2O <=> (6R)-6beta-hydroxy-1,4,5,6-tetrahydronicotinamide adenine dinucleotide in the intracellular. MNXR22349_i, no gene assigned.
- NADH(2-) + H2O <=> (6S)-6beta-hydroxy-1,4,5,6-tetrahydronicotinamide adenine dinucleotide in the intracellular. MNXR22348_i, no gene assigned.
- H(+) + NADH(2-) + acetyl-CoA(4-) + NADPH + malonyl-CoA <=> CoA + CO(2) + acyl-CoA + NADP(+) + NAD(+) in the intracellular. MNXR61944_i (EC 2.3.1.86), encoded by MetaCyc_GH93_1453_MONOMER.
- diphosphate(3-) + AMP + acyl-CoA <=> CoA + ATP + oleate in the intracellular. MNXR22988_i (EC 6.2.1.3), encoded by MetaCyc_GH93_3250_MONOMER or MetaCyc_GH93_3759_MONOMER.
- diphosphate(3-) + AMP + oleoyl-CoA(4-) <=> CoA + ATP + oleate in the intracellular. MNXR2010_i (EC 6.2.1.3), encoded by MetaCyc_GH93_3250_MONOMER or MetaCyc_GH93_3759_MONOMER.
- H2O + acyl-CoA <=> H(+) + CoA + fatty acid anion in the intracellular. Acyl-CoA hydrolase (EC 3.1.2.18, 3.1.2.19, 3.1.2.20), encoded by MetaCyc_GH93_161_MONOMER.
- H2O + an N-acylated aliphatic-L-amino acid <=> fatty acid anion + an aliphatic L-amino acid in the intracellular. MNXR61872_i (EC 3.5.1.14), encoded by MetaCyc_GH93_1232_MONOMER.
- H2O + monocarboxylic acid amide <=> H(+) + NH4(+) + fatty acid anion in the intracellular. Monocarboxylic acid amide amidohydrolase (EC 3.5.1.4), encoded by MetaCyc_GH93_3663_MONOMER.
- H2O + fatty aldehyde + NAD(+) <=> H(+) + NADH(2-) + fatty acid anion in the intracellular. MNXR63220_i (EC 1.2.1.3), encoded by MetaCyc_GH93_3446_MONOMER.
- H2O + NAD(+) + 3-dimethylsulfoniopropionaldehyde <=> 2 H(+) + NADH(2-) + S,S-dimethyl-beta-propiothetin in the intracellular. MNXR24001_i (EC 1.2.1.3), encoded by MetaCyc_GH93_3446_MONOMER.
- H2O + D-glyceraldehyde 3-phosphate + NAD(+) <=> 2 H(+) + NADH(2-) + 3-phospho-D-glycerate in the intracellular. MNXR22555_i (EC 1.2.1.3), encoded by MetaCyc_GH93_3446_MONOMER.
- H(+) + NADH(2-) + propanoyl-CoA <=> CoA + NAD(+) + propanal in the intracellular. MNXR62675_i (EC 1.2.1.-), no gene assigned.
- 2 H(+) + NADH(2-) + (2-trans-6-trans)-farnesoate <=> (2E,6E)-farnesal + H2O + NAD(+) in the intracellular. MNXR62414_i (EC 1.2.1.3), encoded by MetaCyc_GH93_3446_MONOMER.
- H2O + octanal + NAD(+) <=> 2 H(+) + NADH(2-) + octanoate in the intracellular. MNXR20704_i (EC 1.2.1.3), encoded by MetaCyc_GH93_3446_MONOMER.
- 2 H(+) + AMP + NMNH <=> NADH(2-) + H2O in the intracellular. MNXR9877_i (EC 3.6.1.18, 3.6.1.22, 3.6.1.9), encoded by MetaCyc_GH93_3292_MONOMER.
- H(+) + NADH(2-) + a trans-2-enoyl-[acyl-carrier protein] <=> a 2,3,4-saturated fatty acyl-[acp] + NAD(+) in the intracellular. MNXR20330_i (EC 1.3.1.9), no gene assigned.
- a 1,2-diacylglycerol-3-phosphate + holo-[acyl-carrier protein] <=> 1-acyl-sn-glycerol 3-phosphate + a 2,3,4-saturated fatty acyl-[acp] in the intracellular. MNXR63931_i (EC 2.3.1.51), encoded by MetaCyc_GH93_2597_MONOMER or MetaCyc_GH93_2955_MONOMER.
- sn-glycerol 3-phosphate(2-) + acyl-[acyl-carrier protein] <=> 1-acyl-sn-glycerol 3-phosphate + holo-[acyl-carrier protein] in the intracellular. acyl-ACP:sn-glycerol-3-phosphate 1-O-acyltransferase (EC 2.3.1.15), encoded by MetaCyc_GH93_162_MONOMER.
- a 1,2-diacylglycerol-3-phosphate + holo-[acyl-carrier protein] <=> 1-acyl-sn-glycerol 3-phosphate + acyl-[acyl-carrier protein] in the intracellular. acyl-ACP:1-acyl-sn-glycerol-3-phosphate 2-O-acyltransferase (EC 2.3.1.51), encoded by MetaCyc_GH93_2597_MONOMER or MetaCyc_GH93_2955_MONOMER.
- CO(2) + a 3-oxoacyl-[acp] + holo-[acyl-carrier protein] <=> a malonyl-[acp] + acyl-[acyl-carrier protein] in the intracellular. MNXR61508_i (EC 2.3.1.41), encoded by MetaCyc_GH93_1439_MONOMER or MetaCyc_GH93_2175_MONOMER.
- a 3-oxo-petroslinoyl-[acp] + CO(2) + holo-[acyl-carrier protein] <=> a Δ4-hexadecenoyl-[acp] + a malonyl-[acp] in the intracellular. MNXR37790_i, no gene assigned.
- a cis-delta11-C30:1-[acp] + a malonyl-[acp] <=> a cis-delta13-3-oxo-C32:1-[acp] + CO(2) + holo-[acyl-carrier protein] in the intracellular. MNXR64034_i (EC 2.3.1.41), encoded by MetaCyc_GH93_2175_MONOMER.
- 1-palmitoyl-sn-glycerol 3-phosphate + a palmitoyl-[acp] <=> dipalmitoyl phosphatidate + holo-[acyl-carrier protein] in the intracellular. MNXR38007_i (EC 2.3.1.51), encoded by MetaCyc_GH93_2597_MONOMER or MetaCyc_GH93_2955_MONOMER.
- a stearoyl-[acp] + CoA <=> stearoyl-CoA(4-) + holo-[acyl-carrier protein] in the intracellular. RXN3O-5304, encoded by MetaCyc_GH93_1453_MONOMER.
- H2O + a palmitoyl-[acp] <=> H(+) + palmitate + holo-[acyl-carrier protein] in the intracellular. MNXR37887_i (EC 3.1.2.14), no gene assigned.
- H2O + a stearoyl-[acp] <=> H(+) + stearate + holo-[acyl-carrier protein] in the intracellular. MNXR63775_i (EC 3.1.2.14), no gene assigned.
- a cis-delta13-C32:1-[acp] + a malonyl-[acp] <=> a cis-delta15-3-oxo-C34:1-[acp] + CO(2) + holo-[acyl-carrier protein] in the intracellular. MNXR64047_i (EC 2.3.1.41), encoded by MetaCyc_GH93_2175_MONOMER.
- a cis-docos-3-enoyl-[acp] + a malonyl-[acp] <=> a cis-delta5-3-oxo-C24:1-[acp] + CO(2) + holo-[acyl-carrier protein] in the intracellular. MNXR64038_i (EC 2.3.1.41), encoded by MetaCyc_GH93_2175_MONOMER.
- CO(2) + a 3-oxoacyl-[acp] + holo-[acyl-carrier protein] <=> a 2,3,4-saturated fatty acyl-[acp] + a malonyl-[acp] in the intracellular. MNXR36837_i (EC 2.3.1.41), encoded by MetaCyc_GH93_1453_MONOMER or MetaCyc_GH93_2175_MONOMER.
- H(+) + a trans-2-enoyl-[acyl-carrier protein] + NADPH <=> NADP(+) + a 2,3,4-saturated fatty acyl-[acp] in the intracellular. MNXR20331_i (EC 1.3.1.10), encoded by MetaCyc_GH93_1453_MONOMER.
- H(+) + mercury(0) + NADP(+) <=> Hg(2+) + NADPH in the intracellular. Hg:NADP+ oxidoreductase (EC 1.16.1.1), encoded by MetaCyc_GH93_3461_MONOMER.
- H(+) + phenylmercury acetate <=> Hg(2+) + benzene + acetate in the intracellular. MNXR20754_i (EC 4.99.1.2), no gene assigned.
- H(+) + thioredoxin + trioxidosulfanidosulfate(1-) + O-acetyl-L-serine zwitterion <=> thioredoxin disulfide + acetate + L-cysteine zwitterion + HSO(3)(-) in the intracellular. O3-acetyl-L-serine:thiosulfate 2-amino-2-carboxyethyltransferase (reducing, L-cysteine-forming) (EC 2.5.1.47, 2.5.1.49, 4.2.99.8), encoded by PSM_A1131 or PSM_B0556.
- citrate <=> acetate + oxaloacetate in the intracellular. citrate oxaloacetate-lyase (forming acetate from the pro-S carboxymethyl group of citrate) (EC 4.1.3.6), encoded by PSM_A1625.
- 2 H(+) + acetate + L-selenocysteine zwitterion <=> H(+) + O-acetyl-L-serine zwitterion + hydrogen selenide in the intracellular. O3-Acetyl-L-serine acetate-lyase (adding hydrogen sulfide) (EC 2.5.1.47), encoded by MetaCyc_GH93_1146_MONOMER.
- H(+) + NADPH + glutathioselenol(1-) <=> NADP(+) + glutathione + hydrogen selenide in the intracellular. MNXR62703_i, no gene assigned.
- 2 glutathione + an oxidized glutaredoxin <=> glutathione disulfide(2-) + a reduced glutaredoxin in the intracellular. MNXR20655_i (EC 1.8.4.-), no gene assigned.
- H2O + arsenite(1-) + an oxidized glutaredoxin <=> a reduced glutaredoxin + arsenate(2-) in the intracellular. MNXR24028_i (EC 1.20.4.1), encoded by MetaCyc_GH93_1913_MONOMER.
- purine ribonucleoside + arsenate(2-) <=> ribose-1-arsenate + purine nucleobase in the intracellular. MNXR37677_i (EC 2.4.2.1), encoded by MetaCyc_GH93_3266_MONOMER.
- a purine 2'-deoxyribonucleoside: + phosphate <=> purine nucleobase + 2-deoxy-alpha-D-ribose 1-phosphate(2-) in the intracellular. RXN-14029, encoded by MetaCyc_GH93_3266_MONOMER.
- purine ribonucleoside + phosphate <=> alpha-D-ribose 1-phosphate(2-) + purine nucleobase in the intracellular. MNXR37237_i (EC 2.4.2.1), encoded by MetaCyc_GH93_3266_MONOMER.
- 3 H(+) + selenous acid + AMP + glutathione disulfide(2-) <=> 2 H(+) + adenosine 5'-phosphoselenate + 2 glutathione in the intracellular. MNXR62674_i (EC 1.8.4.9), no gene assigned.
- hypoglycin A + glutathione <=> hypoglycin B + L-cysteinylglycine in the intracellular. MNXR23659_i (EC 2.3.2.2), encoded by MetaCyc_GH93_1563_MONOMER or MetaCyc_GH93_2192_MONOMER.
- H(+) + 2,4-dinitrophenyl-S-glutathione + Cl(-) <=> 1-chloro-2,4-dinitrobenzene + glutathione in the intracellular. MNXR61974_i (EC 2.5.1.18), encoded by MetaCyc_GH93_3329_MONOMER or MetaCyc_GH93_3437_MONOMER or MetaCyc_GH93_963_MONOMER or MetaCyc_GH93_1767_MONOMER or MetaCyc_GH93_529_MONOMER or MetaCyc_GH93_581_MONOMER.
- glutathione + 4-hydroxynon-2-enal <=> 4-hydroxy-2-nonenal-glutathione conjugate in the intracellular. MNXR63158_i (EC 2.5.1.18), encoded by MetaCyc_GH93_3329_MONOMER or MetaCyc_GH93_3437_MONOMER or MetaCyc_GH93_963_MONOMER or MetaCyc_GH93_1767_MONOMER or MetaCyc_GH93_529_MONOMER or MetaCyc_GH93_581_MONOMER.